Organism: Setaria italica
Source: MapMan bin assignment (PLAZA 5.0)

Genes assigned to this bin (1):
- Seita.9G102800

MapMan bin: Protein biosynthesis > ribosome biogenesis > small ribosomal subunit (SSU) > SSU processome > pre-40S ribosomal subunit nuclear assembly > UtpA module > assembly factor (UTP4/PCN)
Identifier: 17.1.3.2.1.2.1
Parent bin: Protein biosynthesis > ribosome biogenesis > small ribosomal subunit (SSU) > SSU processome > pre-40S ribosomal subunit nuclear assembly > UtpA module
